ONIVA04G15310 targets
Oryza nivara, PlantRegMap

Method: promoter scan with the factor's binding motif, no further support

Genes with the motif in their promoter (585):
EPlONIG00000000076, EPlONIG00000000097, EPlONIG00000000105, EPlONIG00000000106, EPlONIG00000000159, EPlONIG00000000200, EPlONIG00000000211, EPlONIG00000000305, EPlONIG00000000306, EPlONIG00000000427, EPlONIG00000000466, EPlONIG00000000522, EPlONIG00000000538, EPlONIG00000000556, EPlONIG00000000565, EPlONIG00000000582, EPlONIG00000000651, EPlONIG00000000856, EPlONIG00000000878, EPlONIG00000000925, EPlONIG00000000929, EPlONIG00000000938, EPlONIG00000001015, EPlONIG00000001058, EPlONIG00000001082,
EPlONIG00000001155, EPlONIG00000001179, EPlONIG00000001181, EPlONIG00000001220, EPlONIG00000001295, EPlONIG00000001297, EPlONIG00000001364, EPlONIG00000001393, EPlONIG00000001512, EPlONIG00000001617, EPlONIG00000001918, EPlONIG00000001919, EPlONIG00000001939, ONIVA01G00110, ONIVA01G00460, ONIVA01G02130, ONIVA01G02320, ONIVA01G02760, ONIVA01G03220, ONIVA01G06200, ONIVA01G07270, ONIVA01G07420, ONIVA01G07600, ONIVA01G09020, ONIVA01G09180,
ONIVA01G09720, ONIVA01G09870, ONIVA01G09880, ONIVA01G10660, ONIVA01G11900, ONIVA01G12100, ONIVA01G12890, ONIVA01G13930, ONIVA01G14040, ONIVA01G14170, ONIVA01G14700, ONIVA01G15460, ONIVA01G15690, ONIVA01G16090, ONIVA01G16110, ONIVA01G17490, ONIVA01G18610, ONIVA01G19440, ONIVA01G19450, ONIVA01G19810, ONIVA01G19950, ONIVA01G20590, ONIVA01G20720, ONIVA01G20830, ONIVA01G21110,
ONIVA01G21530, ONIVA01G22310, ONIVA01G23470, ONIVA01G23720, ONIVA01G23850, ONIVA01G24150, ONIVA01G25810, ONIVA01G26830, ONIVA01G27150, ONIVA01G27370, ONIVA01G29360, ONIVA01G30370, ONIVA01G31640, ONIVA01G31650, ONIVA01G31700, ONIVA01G32090, ONIVA01G33430, ONIVA01G33810, ONIVA01G34950, ONIVA01G35330, ONIVA01G36350, ONIVA01G36480, ONIVA01G37060, ONIVA01G37250, ONIVA01G37540,
ONIVA01G38350, ONIVA01G40400, ONIVA01G40520, ONIVA01G43010, ONIVA01G43570, ONIVA01G44250, ONIVA01G44440, ONIVA01G45340, ONIVA01G45380, ONIVA01G47130, ONIVA01G47670, ONIVA01G49430, ONIVA01G49720, ONIVA01G50170, ONIVA01G50420, ONIVA01G50510, ONIVA01G50530, ONIVA01G51880, ONIVA02G01050, ONIVA02G01680, ONIVA02G01750, ONIVA02G01840, ONIVA02G02510, ONIVA02G03590, ONIVA02G04380,
ONIVA02G05140, ONIVA02G05810, ONIVA02G05910, ONIVA02G06640, ONIVA02G06870, ONIVA02G08800, ONIVA02G08890, ONIVA02G09260, ONIVA02G09950, ONIVA02G11000, ONIVA02G11870, ONIVA02G13130, ONIVA02G13790, ONIVA02G14050, ONIVA02G14310, ONIVA02G14440, ONIVA02G14460, ONIVA02G14470, ONIVA02G15750, ONIVA02G17510, ONIVA02G19410, ONIVA02G19420, ONIVA02G19940, ONIVA02G20080, ONIVA02G20780,
ONIVA02G21330, ONIVA02G23780, ONIVA02G24720, ONIVA02G24770, ONIVA02G25010, ONIVA02G25910, ONIVA02G27160, ONIVA02G27850, ONIVA02G30650, ONIVA02G31170, ONIVA02G34930, ONIVA02G35370, ONIVA02G36240, ONIVA02G37220, ONIVA02G38450, ONIVA02G38860, ONIVA02G39630, ONIVA03G00640, ONIVA03G02100, ONIVA03G02510, ONIVA03G02560, ONIVA03G02870, ONIVA03G04180, ONIVA03G04740, ONIVA03G04840,
ONIVA03G05020, ONIVA03G05220, ONIVA03G05400, ONIVA03G05760, ONIVA03G06250, ONIVA03G06280, ONIVA03G06490, ONIVA03G07340, ONIVA03G07360, ONIVA03G07460, ONIVA03G08610, ONIVA03G08810, ONIVA03G10730, ONIVA03G11100, ONIVA03G11390, ONIVA03G13750, ONIVA03G13900, ONIVA03G14170, ONIVA03G15100, ONIVA03G17310, ONIVA03G18030, ONIVA03G18450, ONIVA03G18980, ONIVA03G20310, ONIVA03G20460,
ONIVA03G22410, ONIVA03G22660, ONIVA03G23340, ONIVA03G23650, ONIVA03G24700, ONIVA03G25390, ONIVA03G25760, ONIVA03G25960, ONIVA03G26110, ONIVA03G27020, ONIVA03G27380, ONIVA03G28030, ONIVA03G29420, ONIVA03G29980, ONIVA03G30040, ONIVA03G31400, ONIVA03G31460, ONIVA03G31650, ONIVA03G33130, ONIVA03G34740, ONIVA03G35050, ONIVA03G36380, ONIVA03G36740, ONIVA03G37060, ONIVA03G37150,
ONIVA03G38330, ONIVA03G38730, ONIVA03G39320, ONIVA03G39590, ONIVA03G39600, ONIVA03G39690, ONIVA03G40090, ONIVA03G40530, ONIVA03G40670, ONIVA03G41380, ONIVA03G43260, ONIVA03G43460, ONIVA04G00510, ONIVA04G01140, ONIVA04G01710, ONIVA04G01850, ONIVA04G02480, ONIVA04G04910, ONIVA04G06140, ONIVA04G06150, ONIVA04G07470, ONIVA04G08100, ONIVA04G08670, ONIVA04G08780, ONIVA04G08790,
ONIVA04G09150, ONIVA04G09300, ONIVA04G09310, ONIVA04G10230, ONIVA04G10700, ONIVA04G10960, ONIVA04G11190, ONIVA04G11280, ONIVA04G11400, ONIVA04G11440, ONIVA04G12210, ONIVA04G12720, ONIVA04G13210, ONIVA04G13280, ONIVA04G13290, ONIVA04G13610, ONIVA04G17120, ONIVA04G20220, ONIVA04G22070, ONIVA04G22220, ONIVA04G22600, ONIVA04G23250, ONIVA04G23880, ONIVA04G24310, ONIVA04G24760,
ONIVA04G27000, ONIVA04G27520, ONIVA04G28770, ONIVA04G29840, ONIVA04G30040, ONIVA05G00280, ONIVA05G01310, ONIVA05G01420, ONIVA05G01550, ONIVA05G02070, ONIVA05G03320, ONIVA05G03620, ONIVA05G04880, ONIVA05G05740, ONIVA05G06070, ONIVA05G06400, ONIVA05G06900, ONIVA05G07040, ONIVA05G07480, ONIVA05G07660, ONIVA05G08010, ONIVA05G10100, ONIVA05G10340, ONIVA05G11620, ONIVA05G12110,
ONIVA05G12280, ONIVA05G12460, ONIVA05G12700, ONIVA05G14100, ONIVA05G14220, ONIVA05G15630, ONIVA05G15650, ONIVA05G15850, ONIVA05G17350, ONIVA05G17590, ONIVA05G19170, ONIVA05G20860, ONIVA05G23600, ONIVA05G25610, ONIVA05G25850, ONIVA05G25920, ONIVA05G26280, ONIVA05G26680, ONIVA05G26940, ONIVA05G27710, ONIVA05G28200, ONIVA05G28320, ONIVA05G29840, ONIVA05G30090, ONIVA05G30210,
ONIVA06G00180, ONIVA06G01140, ONIVA06G02410, ONIVA06G02660, ONIVA06G02800, ONIVA06G03020, ONIVA06G03940, ONIVA06G05840, ONIVA06G06610, ONIVA06G07080, ONIVA06G07870, ONIVA06G08080, ONIVA06G08150, ONIVA06G08270, ONIVA06G08770, ONIVA06G08780, ONIVA06G09660, ONIVA06G10820, ONIVA06G11490, ONIVA06G11510, ONIVA06G14110, ONIVA06G14520, ONIVA06G15420, ONIVA06G16070, ONIVA06G16610,
ONIVA06G17830, ONIVA06G18990, ONIVA06G21740, ONIVA06G22420, ONIVA06G22460, ONIVA06G22790, ONIVA06G24220, ONIVA06G24310, ONIVA06G25080, ONIVA06G25170, ONIVA06G26400, ONIVA06G26490, ONIVA06G27060, ONIVA06G27560, ONIVA06G28190, ONIVA06G28420, ONIVA06G28460, ONIVA06G29010, ONIVA06G29330, ONIVA06G30640, ONIVA06G30750, ONIVA06G30960, ONIVA06G30990, ONIVA06G31090, ONIVA06G31260,
ONIVA07G00590, ONIVA07G01320, ONIVA07G02330, ONIVA07G02390, ONIVA07G02830, ONIVA07G02840, ONIVA07G03590, ONIVA07G03830, ONIVA07G04110, ONIVA07G04790, ONIVA07G05600, ONIVA07G05690, ONIVA07G06220, ONIVA07G07940, ONIVA07G08260, ONIVA07G09040, ONIVA07G09730, ONIVA07G10120, ONIVA07G10360, ONIVA07G11730, ONIVA07G12450, ONIVA07G12660, ONIVA07G13370, ONIVA07G14790, ONIVA07G17680,
ONIVA07G18340, ONIVA07G19860, ONIVA07G19960, ONIVA07G21260, ONIVA07G21320, ONIVA07G21390, ONIVA07G21710, ONIVA07G21800, ONIVA07G22280, ONIVA07G22710, ONIVA07G22910, ONIVA07G24420, ONIVA07G25170, ONIVA07G25640, ONIVA07G26310, ONIVA07G26460, ONIVA07G26480, ONIVA08G00510, ONIVA08G00900, ONIVA08G01260, ONIVA08G01430, ONIVA08G02980, ONIVA08G03350, ONIVA08G03370, ONIVA08G03620,
ONIVA08G03690, ONIVA08G04230, ONIVA08G04590, ONIVA08G04640, ONIVA08G05400, ONIVA08G05580, ONIVA08G05800, ONIVA08G06340, ONIVA08G06410, ONIVA08G06850, ONIVA08G07240, ONIVA08G11440, ONIVA08G12320, ONIVA08G12450, ONIVA08G13590, ONIVA08G13880, ONIVA08G14570, ONIVA08G14730, ONIVA08G15670, ONIVA08G16020, ONIVA08G16390, ONIVA08G16540, ONIVA08G16610, ONIVA08G16990, ONIVA08G17480,
ONIVA08G21140, ONIVA08G21980, ONIVA08G22270, ONIVA08G22640, ONIVA08G23560, ONIVA08G23580, ONIVA08G23790, ONIVA08G23950, ONIVA08G24210, ONIVA08G24380, ONIVA08G24870, ONIVA08G26470, ONIVA08G26910, ONIVA09G01720, ONIVA09G01890, ONIVA09G02550, ONIVA09G02680, ONIVA09G03780, ONIVA09G04390, ONIVA09G04590, ONIVA09G04750, ONIVA09G04870, ONIVA09G05150, ONIVA09G05500, ONIVA09G05520,
ONIVA09G05530, ONIVA09G06060, ONIVA09G06690, ONIVA09G06880, ONIVA09G07250, ONIVA09G07790, ONIVA09G08110, ONIVA09G08250, ONIVA09G09660, ONIVA09G12250, ONIVA09G13230, ONIVA09G13250, ONIVA09G14480, ONIVA09G15250, ONIVA09G16510, ONIVA09G16960, ONIVA09G17180, ONIVA09G18070, ONIVA09G18240, ONIVA09G18710, ONIVA09G19230, ONIVA09G19380, ONIVA10G01040, ONIVA10G01440, ONIVA10G02200,
ONIVA10G02240, ONIVA10G04590, ONIVA10G06120, ONIVA10G06300, ONIVA10G08770, ONIVA10G09030, ONIVA10G09450, ONIVA10G11210, ONIVA10G11750, ONIVA10G13760, ONIVA10G14000, ONIVA10G14380, ONIVA10G14460, ONIVA10G14560, ONIVA10G15240, ONIVA10G16730, ONIVA10G17230, ONIVA10G17290, ONIVA10G17360, ONIVA10G18120, ONIVA10G18520, ONIVA10G18800, ONIVA10G19110, ONIVA10G19140, ONIVA10G20560,
ONIVA11G00150, ONIVA11G01530, ONIVA11G01860, ONIVA11G01870, ONIVA11G01930, ONIVA11G02120, ONIVA11G02670, ONIVA11G03690, ONIVA11G04400, ONIVA11G04480, ONIVA11G04740, ONIVA11G04830, ONIVA11G04890, ONIVA11G05360, ONIVA11G06370, ONIVA11G07470, ONIVA11G08470, ONIVA11G09290, ONIVA11G10480, ONIVA11G12460, ONIVA11G13390, ONIVA11G14040, ONIVA11G14740, ONIVA11G15240, ONIVA11G17210,
ONIVA11G18300, ONIVA11G18950, ONIVA11G19410, ONIVA11G19650, ONIVA11G20750, ONIVA11G20800, ONIVA11G22400, ONIVA11G23050, ONIVA12G00350, ONIVA12G00610, ONIVA12G00620, ONIVA12G01570, ONIVA12G02170, ONIVA12G02690, ONIVA12G02840, ONIVA12G02980, ONIVA12G04640, ONIVA12G05380, ONIVA12G05500, ONIVA12G05870, ONIVA12G06130, ONIVA12G09050, ONIVA12G09490, ONIVA12G11500, ONIVA12G12380,
ONIVA12G13540, ONIVA12G14100, ONIVA12G14290, ONIVA12G15850, ONIVA12G17310, ONIVA12G18000, ONIVA12G18010, ONIVA12G18070, ONIVA12G18390, ONIVA12G18660
